Organism: Bombella intestini. Proteins placed by automatic annotation (unreviewed entries).

Member: D-glycero-beta-D-manno-heptose 1-phosphate adenylyltransferase (EC 2.7.7.70); D-glycero-beta-D-manno-heptose-7-phosphate kinase (EC 2.7.1.167). Genes: hldE (AL01_00145, A0A1S8GRG9)
  D-glycero-beta-D-manno-heptose 1-phosphate + ATP + H(+) = ADP-D-glycero-beta-D-manno-heptose + diphosphate [RHEA:27465]
  D-glycero-beta-D-manno-heptose 7-phosphate + ATP = D-glycero-beta-D-manno-heptose 1,7-bisphosphate + ADP + H(+) [RHEA:27473]

Pathway: LPS core biosynthesis (bacterial outer membrane biogenesis) in Bombella intestini.
